EMBL GEMs Roseomonas aerilata DSM 19363: Amino acids and related molecules
Organism: Roseomonas aerilata DSM 19363
6 reactions and 6 genes.
The model file names no subsystems; reactions are grouped by the subsystem or pathway that their identifiers have in BiGG, VMH, KEGG or MetaCyc, so a group may be only a fragment of its pathway.

reaction | equation | compartment | EC | gene rule | PMID
DHAD3: Dihydroxy acid dehydratase  2 3 dihydroxy 3 methylpentanoate | (R)-2,3-Dihydroxy-3-methylpentanoate -> H2O + R 2 Oxo 3 methylpentanoate | cytosol | - | WP_043830043.1 | -
ILEDHr: Isoleucine dehydrogenase | H2O + L-Isoleucine + Nicotinamide adenine dinucleotide <-> H+ + Nicotinamide adenine dinucleotide - reduced + Ammonium + R 2 Oxo 3 methylpentanoate | cytosol | 1.4.1.20, 1.4.1.9 | - | -
GGTAe2: Gamma glutamyltransferase | Reduced glutathione + H2O <-> Cys-Gly + L-Glutamate | extracellular space | 3.4.19, 3.4.19.13 | WP_043837982.1 | -
IGPDH_1: Imidazoleglycerol phosphate dehydratase | D-erythro-1-(Imidazol-4-yl)glycerol 3-phosphate + H+ -> H2O + 3-(Imidazol-4-yl)-2-oxopropyl phosphate | cytosol | 4.2.1.19 | WP_043833035.1 | -
HSTPTr: Histidinol phosphate transaminase | L-Glutamate + 3-(Imidazol-4-yl)-2-oxopropyl phosphate -> 2-Oxoglutarate + H+ + L-Histidinol phosphate | cytosol | 2.6.1.9 | WP_043830281.1 or WP_043833032.1 | -
OCBT_1: Ornithine carbamoyltransferase | Carbamoyl phosphate + L Ornithine <-> L-Citrulline + H+ + Phosphate | cytosol | 2.1.3.3 | WP_043837107.1 | -

Genes: WP_043830043.1, WP_043837982.1, WP_043830281.1, WP_043833032.1, WP_043833035.1, WP_043837107.1